Malonyl-CoA biosynthesis in Candidatus Atelocyanobacterium thalassa isolate ALOHA

Class: Lipid metabolism. Proteins placed by automatic annotation (unreviewed entries).

Sub-pathway: malonyl-CoA from acetyl-CoA
Step 1 of 1: biotin carboxylase (EC 6.3.4.14). Genes: UCYN_04680 (D3ENZ8)
  N(6)-biotinyl-L-lysyl-[protein] + hydrogencarbonate + ATP = N(6)-carboxybiotinyl-L-lysyl-[protein] + ADP + phosphate + H(+) [RHEA:13501]
Step 1 of 1: acetyl-CoA carboxytransferase (EC 2.1.3.15). Genes: accA (UCYN_06590, D3EPF8), accD (UCYN_08530, D3EPY9)
  N(6)-carboxybiotinyl-L-lysyl-[protein] + acetyl-CoA = N(6)-biotinyl-L-lysyl-[protein] + malonyl-CoA [RHEA:54728]
